L-isoleucine biosynthesis in Bacillus gaemokensis

Class: Amino-acid biosynthesis. Proteins placed by automatic annotation (unreviewed entries).

Sub-pathway: 2-oxobutanoate from L-threonine
Step 1 of 1: threonine ammonia-lyase (EC 4.3.1.19). Genes: ilvA (BAGA_14935, A0A073K6T3)
  L-threonine = 2-oxobutanoate + NH4(+) [RHEA:22108]

Sub-pathway: L-isoleucine from 2-oxobutanoate
Step 1 of 4: acetolactate synthase (EC 2.2.1.6). Genes: BAGA_14950 (A0A073K969), BAGA_06795 (A0A073KAV3), BAGA_06800 (A0A073KB24), BAGA_14955 (A0A073KKY7)
  2 pyruvate + H(+) = (2S)-2-acetolactate + CO2 [RHEA:25249]
Step 2 of 4: ketol-acid reductoisomerase (NADP(+)) (EC 1.1.1.86); ketol-acid reductoisomerase [NAD(P)(+)] (EC 1.1.1.383). Genes: ilvC (BAGA_14945, A0A073K8Y7), ilvC (BAGA_06805, A0A073KMQ8)
  (2R)-2,3-dihydroxy-3-methylbutanoate + NADP(+) = (2S)-2-acetolactate + NADPH + H(+) [RHEA:22068]
  (2R,3R)-2,3-dihydroxy-3-methylpentanoate + NADP(+) = (S)-2-ethyl-2-hydroxy-3-oxobutanoate + NADPH + H(+) [RHEA:13493]
Step 3 of 4: dihydroxy-acid dehydratase (EC 4.2.1.9). Genes: ilvD (BAGA_14940, A0A073K8V1)
  (2R,3R)-2,3-dihydroxy-3-methylpentanoate = (S)-3-methyl-2-oxopentanoate + H2O [RHEA:27694]
  (2R)-2,3-dihydroxy-3-methylbutanoate = 3-methyl-2-oxobutanoate + H2O [RHEA:24809]
Step 4 of 4: branched-chain-amino-acid transaminase (EC 2.6.1.42). Genes: ilvE (BAGA_14960, A0A073K6T8)
  L-isoleucine + 2-oxoglutarate = (S)-3-methyl-2-oxopentanoate + L-glutamate [RHEA:24801]
  L-valine + 2-oxoglutarate = 3-methyl-2-oxobutanoate + L-glutamate [RHEA:24813]
  L-leucine + 2-oxoglutarate = 4-methyl-2-oxopentanoate + L-glutamate [RHEA:18321]
Step 4 of 4: branched-chain-amino-acid transaminase (EC 2.6.1.42). Genes: ilvE (BAGA_06790, A0A073KAR5)
  L-valine + 2-oxoglutarate = 3-methyl-2-oxobutanoate + L-glutamate [RHEA:24813]
  L-isoleucine + 2-oxoglutarate = (S)-3-methyl-2-oxopentanoate + L-glutamate [RHEA:24801]
  L-leucine + 2-oxoglutarate = 4-methyl-2-oxopentanoate + L-glutamate [RHEA:18321]
